Organism: Deferribacteraceae bacterium V6Fe1, genome GCA_022813675.1 (Deferribacterota); 6 of 12 orthologous groups of one pathway present.

- MenE/FadK, O-succinylbenzoic acid-CoA ligase (COG0318; EC 6.2.1.26): DSN97_08805 (UOD34250.1, 511 aa), DSN97_11435 (UOD34736.1, 548 aa)
- FadM, 1,4-dihydroxy-2-naphthoyl-CoA hydrolase (COG0824; EC 3.1.2.28): DSN97_11055 (UOD34666.1, 130 aa)
- MqnA, Chorismate dehydratase (COG1427; EC 4.2.1.151): DSN97_11140 (UOD34683.1, 261 aa)
- Add, 6-amino-6-deoxyfutalosine deaminase (COG1816; EC 3.5.4.40): DSN97_07285 (UOD33970.1, 698 aa)
- MtnN, Futalosine hydrolase (COG0775; EC 3.2.2.26): DSN97_08950 (UOD34277.1, 212 aa)
- MqnD, 1,4-dihydroxy-6-naphtoate synthase (COG2107; EC 4.1.-.-): DSN97_09665 (UOD34414.1, 264 aa)
Not found in this genome: MenF (COG1169), MenD (COG1165), MenH (COG0596), MenC (COG1441), MenB (COG0447), MenA (COG1575)

Pathway or system: Menaquinone biosynthesis.
